A KEGG organism pathway
Organism: Carassius auratus (goldfish) (Eukaryotes > Animals > Fishes > Cypriniformes)
Projected from a reference pathway through KEGG orthologs, so not all of it need apply to this organism.

Reaction sequence 1:
Step 1: Dolichyl phosphate D-mannose + [Protein]-L-serine => (Man)1 (Ser/Thr)1. Dolichyl phosphate D-mannose + [Protein]-L-serine <=> Dolichyl phosphate + G13027 (R07620, EC 2.4.1.109). Catalysed by dolichyl-phosphate-mannose-protein mannosyltransferase: pomt1 (113080327), pomt2 (113117352), 113117863.
Step 2: (Man)1 (Ser/Thr)1 => (GlcNAc)1 (Man)1 (Ser/Thr)1. UDP-N-acetyl-D-glucosamine + G13027 <=> UDP + G13087 (R11407, EC 2.4.1.312). Catalysed by protein O-mannose beta-1,4-N-acetylglucosaminyltransferase: pomgnt2 (113116181).
Step 3: (GlcNAc)1 (Man)1 (Ser/Thr)1 => O-mannose core M3. G13087 + UDP-N-acetyl-D-galactosamine <=> O-mannose core M3 + UDP (R12292, EC 2.4.1.313). Catalysed by beta-1,3-N-acetylgalactosaminyltransferase 2: b3galnt2 (113056633).
Step 4: O-mannose core M3 => Phospho-core M3. O-mannose core M3 + ATP <=> Phospho-core M3 + ADP (R12293, EC 2.7.1.183). Catalysed by glycoprotein-mannosyl O6-kinase: 113057034, 113078215.
Step 5: New starting compound: CTP + D-Ribitol 5-phosphate => CDP-ribitol. CTP + D-Ribitol 5-phosphate <=> Diphosphate + CDP-ribitol (R02921, EC 2.7.7.40). Catalysed by D-ribitol-5-phosphate cytidylyltransferase: crppa (113114985).
Step 6: CDP-ribitol + Phospho-core M3 => (GalNAc)1 (GlcNAc)1 (Man)1 (Rib-ol)1 (P)2 (Ser/Thr)1. Phospho-core M3 + CDP-ribitol <=> G13093 + CMP (R12294, EC 2.7.8.-). Catalysed by fukutin: fktn (113094314).
Step 7: (GalNAc)1 (GlcNAc)1 (Man)1 (Rib-ol)1 (P)2 (Ser/Thr)1 => (GalNAc)1 (GlcNAc)1 (Man)1 (Rib-ol)2 (P)3 (Ser/Thr)1. G13093 + CDP-ribitol <=> G13094 + CMP (R12295, EC 2.7.8.-). Catalysed by fukutin-related protein: fkrp (113115268).
Step 8: (GalNAc)1 (GlcNAc)1 (Man)1 (Rib-ol)2 (P)3 (Ser/Thr)1 => (GalNAc)1 (GlcNAc)1 (Man)1 (Rib-ol)2 (Xyl)1 (P)3 (Ser/Thr)1. UDP-D-xylose + G13094 <=> UDP + G13095 (R12244, EC 2.4.2.61). Catalysed by alpha-dystroglycan beta1,4-xylosyltransferase: rxylt1 (113061550), 113118230.
Step 9: (GalNAc)1 (GlcNAc)1 (Man)1 (Rib-ol)2 (Xyl)1 (P)3 (Ser/Thr)1 => (GalNAc)1 (GlcA)1 (GlcNAc)1 (Man)1 (Rib-ol)2 (Xyl)1 (P)3 (Ser/Thr)1. G13095 + UDP-D-glucuronate <=> G13096 + UDP (R12296, EC 2.4.1.-). Catalysed by beta-1,4-glucuronyltransferase 1: 113073091, 113096683, 113105875, 113105918.
Step 10: (GalNAc)1 (GlcA)1 (GlcNAc)1 (Man)1 (Rib-ol)2 (Xyl)1 (P)3 (Ser/Thr)1 => (GalNAc)1 (GlcA)1 (GlcNAc)1 (Man)1 (Rib-ol)2 (Xyl)2 (P)3 (Ser/Thr)1. G13096 + UDP-D-xylose <=> G13097 + UDP (R12297, EC 2.4.2.-). Catalysed by glycosyltransferase-like protein LARGE: 113048073, large1 (113057099), 113061753, 113118664.
Step 11: (GalNAc)1 (GlcA)1 (GlcNAc)1 (Man)1 (Rib-ol)2 (Xyl)2 (P)3 (Ser/Thr)1 => (GalNAc)1 (GlcA)2 (GlcNAc)1 (Man)1 (Rib-ol)2 (Xyl)2 (P)3 (Ser/Thr)1. G13097 + UDP-D-glucuronate <=> G13098 + UDP (R12298, EC 2.4.1.-). Catalysed by glycosyltransferase-like protein LARGE: 113048073, large1, 113061753, 113118664.

Further reactions:
(Man)1 (Ser/Thr)1 => (GlcNAc)1 (Man)1 (Ser/Thr)1. UDP-N-acetyl-D-glucosamine + G13027 <=> UDP + G13026 (R07619, EC 2.4.1.-). Catalysed by beta-1,2-N-acetylglucosaminyltransferase: 113100530.
(GlcNAc)1 (Man)1 (Ser/Thr)1 => (GlcNAc)2 (Man)1 (Ser/Thr)1. UDP-N-acetyl-D-glucosamine + G13026 <=> UDP + G13028 (R07621, EC 2.4.1.-). Catalysed by mannosyl alpha-1,6-glycoprotein beta-1,6-N-acetyl-glucosaminyltransferase, isozyme B: 113046545, mgat5b (113053096).

Other genes on the map:
113054517: galactosylgalactosylxylosylprotein 3-beta-glucuronosyltransferase 1-like isoform X1 [K00735; EC 2.4.1.135]
113061678: galactosylgalactosylxylosylprotein 3-beta-glucuronosyltransferase 1-like isoform X1 [K00735; EC 2.4.1.135]
b3gat1b (113110024): galactosylgalactosylxylosylprotein 3-beta-glucuronosyltransferase 1-like isoform X1 [K00735; EC 2.4.1.135]
b3gat1a (113118456): galactosylgalactosylxylosylprotein 3-beta-glucuronosyltransferase 1 isoform X1 [K00735; EC 2.4.1.135]
st3gal3b (113045634): CMP-N-acetylneuraminate-beta-1,4-galactoside alpha-2,3-sialyltransferase-like isoform X1 [K00781; EC 2.4.3.6]
113050979: CMP-N-acetylneuraminate-beta-1,4-galactoside alpha-2,3-sialyltransferase-like isoform X1 [K00781; EC 2.4.3.6]
113091090: CMP-N-acetylneuraminate-beta-1,4-galactoside alpha-2,3-sialyltransferase-like isoform X1 [K00781; EC 2.4.3.6]
113114673: CMP-N-acetylneuraminate-beta-1,4-galactoside alpha-2,3-sialyltransferase-like isoform X1 [K00781; EC 2.4.3.6]
113052735: alpha-(1,3)-fucosyltransferase 9-like isoform X1 [K03663; EC 2.4.1.152]
113052738: alpha-(1,3)-fucosyltransferase 9-like [K03663; EC 2.4.1.152]
113052797: alpha-(1,3)-fucosyltransferase 9-like [K03663; EC 2.4.1.152]
113052798: alpha-(1,3)-fucosyltransferase 9-like isoform X1 [K03663; EC 2.4.1.152]
113059359: alpha-(1,3)-fucosyltransferase 9-like [K03663; EC 2.4.1.152]
113060727: alpha-(1,3)-fucosyltransferase 9-like [K03663; EC 2.4.1.152]
113071724: alpha-(1,3)-fucosyltransferase 9-like [K03663; EC 2.4.1.152]
113078773: alpha-(1,3)-fucosyltransferase 9-like [K03663; EC 2.4.1.152]
113101286: alpha-(1,3)-fucosyltransferase 9-like [K03663; EC 2.4.1.152]
113106950: alpha-(1,3)-fucosyltransferase 9-like isoform X1 [K03663; EC 2.4.1.152]
113106951: alpha-(1,3)-fucosyltransferase 9-like [K03663; EC 2.4.1.152]
113106952: alpha-(1,3)-fucosyltransferase 9-like [K03663; EC 2.4.1.152]
113119816: alpha-(1,3)-fucosyltransferase 9-like [K03663; EC 2.4.1.152]
113120213: alpha-(1,3)-fucosyltransferase 9-like [K03663; EC 2.4.1.152]
113120219: alpha-(1,3)-fucosyltransferase 9-like [K03663; EC 2.4.1.152]
113044328: beta-1,4-galactosyltransferase 1-like [K07966; EC 2.4.1.22, 2.4.1.90, 2.4.1.38, 2.4.1.-]
113057637: beta-1,4-galactosyltransferase 1-like [K07966; EC 2.4.1.22, 2.4.1.90, 2.4.1.38, 2.4.1.-]
113057644: beta-1,4-galactosyltransferase 1-like [K07966; EC 2.4.1.22, 2.4.1.90, 2.4.1.38, 2.4.1.-]
113105615: beta-1,4-galactosyltransferase 1-like [K07966; EC 2.4.1.22, 2.4.1.90, 2.4.1.38, 2.4.1.-]
b4galt1l (113113860): beta-1,4-galactosyltransferase 1-like [K07966; EC 2.4.1.22, 2.4.1.90, 2.4.1.38, 2.4.1.-]
113038257: beta-1,4-galactosyltransferase 2-like [K07967; EC 2.4.1.22, 2.4.1.90, 2.4.1.38, 2.4.1.-]
113045530: beta-1,4-galactosyltransferase 2-like [K07967; EC 2.4.1.22, 2.4.1.90, 2.4.1.38, 2.4.1.-]
b4galt2 (113118763): beta-1,4-galactosyltransferase 2-like [K07967; EC 2.4.1.22, 2.4.1.90, 2.4.1.38, 2.4.1.-]
113059549: beta-1,4-galactosyltransferase 3-like [K07968; EC 2.4.1.90, 2.4.1.38, 2.4.1.-]
b4galt3 (113069154): beta-1,4-galactosyltransferase 3-like [K07968; EC 2.4.1.90, 2.4.1.38, 2.4.1.-]
113094776: beta-1,4-galactosyltransferase 3-like [K07968; EC 2.4.1.90, 2.4.1.38, 2.4.1.-]
113115902: beta-1,4-galactosyltransferase 3-like [K07968; EC 2.4.1.90, 2.4.1.38, 2.4.1.-]
chst10 (113099322): carbohydrate sulfotransferase 10 isoform X1 [K09674; EC 2.8.2.-]
113056843: galactosylgalactosylxylosylprotein 3-beta-glucuronosyltransferase 2-like [K10157; EC 2.4.1.135]
113077681: galactosylgalactosylxylosylprotein 3-beta-glucuronosyltransferase 2-like [K10157; EC 2.4.1.135]
113112642: galactosylgalactosylxylosylprotein 3-beta-glucuronosyltransferase 2-like [K10157; EC 2.4.1.135]
113112655: galactosylgalactosylxylosylprotein 3-beta-glucuronosyltransferase 2-like [K10157; EC 2.4.1.135]

The pathway described above: Mannose type O-glycan biosynthesis - Carassius auratus (goldfish)
KEGG pathway caua00515
Class: Metabolism > Glycan biosynthesis and metabolism

Modules complete in this genome:
O-glycan biosynthesis, mannose type (core M3) (M00872)
